# RNA processing > organelle machinery > pre-RNA splicing > plastidial RNA splicing > mRNA processing factor (SOT5)

Organism: Manihot esculenta
Source: MapMan bin assignment (MapMan store resource 540)

Genes assigned to this bin (1):
- LOC110599659 (pentatricopeptide repeat-containing protein At1g30610, chloroplastic)

Identifier: 16.6.1.1.19
Parent bin: RNA processing > organelle machinery > pre-RNA splicing > plastidial RNA splicing
